Organism: Catenovulum sediminis WS1-A, genome GCF_007289895.1 (Gammaproteobacteria); 8 of 8 orthologous groups of one pathway present.

- Zwf, Glucose-6-phosphate dehydrogenase (COG0364; EC 1.1.1.49): FNT16_RS14825 (WP_143872312.1, 487 aa)
  D-glucose 6-phosphate + NADP(+) = 6-phospho-D-glucono-1,5-lactone + NADPH + H(+)
- Pgl, 6-phosphogluconolactonase (COG0363; EC 3.1.1.31): FNT16_RS14830 (WP_143872313.1, 229 aa)
  6-phospho-D-glucono-1,5-lactone + H2O = 6-phospho-D-gluconate + H(+)
- Gnd, 6-phosphogluconate dehydrogenase (COG0362; EC 1.1.1.44): FNT16_RS14320 (WP_143872212.1, 489 aa), FNT16_RS14870 (WP_143872984.1, 508 aa), FNT16_RS19830 (WP_143873765.1, 466 aa), FNT16_RS20060 (WP_143873813.1, 488 aa)
  6-phospho-D-gluconate + NADP(+) = D-ribulose 5-phosphate + CO2 + NADPH
- Rpe, Ribulose-5-phosphate 3-epimerase (COG0036; EC 5.1.3.1): FNT16_RS06615 (WP_143870820.1, 224 aa)
  D-ribulose 5-phosphate = D-xylulose 5-phosphate
- RpiA, Ribose 5-phosphate isomerase A (COG0120; EC 5.3.1.6): FNT16_RS09340 (WP_143871332.1, 217 aa)
  aldehydo-D-ribose 5-phosphate = D-ribulose 5-phosphate
- RpiB, Ribose 5-phosphate isomerase B (COG0698; EC 5.3.1.6): FNT16_RS04545 (WP_143870432.1, 210 aa)
  aldehydo-D-ribose 5-phosphate = D-ribulose 5-phosphate
- TktA, Transketolase (COG0021; EC 2.2.1.1): FNT16_RS02665 (WP_143870104.1, 664 aa)
  D-sedoheptulose 7-phosphate + D-glyceraldehyde 3-phosphate = aldehydo-D-ribose 5-phosphate + D-xylulose 5-phosphate
- TalB, Transaldolase (COG0176; EC 2.2.1.2): FNT16_RS13680 (WP_143872096.1, 317 aa)
  D-sedoheptulose 7-phosphate + D-glyceraldehyde 3-phosphate = D-erythrose 4-phosphate + beta-D-fructose 6-phosphate

Pathway or system: Pentose phosphate pathway.
